MapMan bin: Coenzyme metabolism > tetrapyrrol biosynthesis > 5-aminolevulinic acid formation > glutamate-1-semialdehyde-2,1-aminomutase
Species: Malus domestica
Database: MapMan bin assignment (PLAZA 5.0)
Identifier: 7.12.1.4
Parent bin: Coenzyme metabolism > tetrapyrrol biosynthesis > 5-aminolevulinic acid formation

Genes assigned to this bin (2):
- MD14G1151700
- MD06G1136900
